MapMan bin: Protein homeostasis > ubiquitin-proteasome system > ubiquitin-fold protein deconjugation > RUB deconjugation > COP9 signalosome complex > component CSN7
Species: Oryza sativa Japonica Group
Database: MapMan bin assignment (MapMan store resource 541)
Identifier: 19.2.3.3.1.7
Parent bin: Protein homeostasis > ubiquitin-proteasome system > ubiquitin-fold protein deconjugation > RUB deconjugation > COP9 signalosome complex

Genes assigned to this bin (1):
- LOC4343271 (COP9 signalosome complex subunit 7)
